Galactose metabolism in Hymenobacter psychrophilus

Class: Carbohydrate metabolism. Proteins placed by automatic annotation (unreviewed entries).

Member: UDP-glucose 4-epimerase (EC 5.1.3.2). Genes: SAMN04488069_106107 (A0A1H3HR74)
  UDP-alpha-D-glucose = UDP-alpha-D-galactose [RHEA:22168]
